Organism: Rattus norvegicus

Inferred computationally, by protein orthology, from the curated human pathway; names of forms and residue numbers follow that pathway's proteins.

Steps in order:

1. myristoyl-CoA+FAD => trans-tetradec-2-enoyl-CoA+FADH2
Equation: MYS-CoA + FAD + H+ → trans-Tetradec-2-enoyl-CoA + FADH2
Compartment: mitochondrial matrix
Catalyst: ACADL tetramer, acyl-CoA dehydrogenase activity (EC 1.3.99.3)
Where:
  MYS-CoA = myristoyl-CoA(4-)
  ACADL tetramer = complex of 4 ACADL
Evidence (PubMed): 1540149, 13295225
Follows, from another pathway: 3-Oxopalmitoyl-CoA+CoA-SH => myristoyl-CoA+acetyl-CoA
Followed by: step 2
Leads on, in another pathway, to: Reducing equivalents from beta-oxidation of fatty acids transfer to ETF

2. (2E)-tetradecenoyl-CoA + H2O => (3S)-hydroxytetradecanoyl-CoA
Equation: H2O + trans-Tetradec-2-enoyl-CoA → (S)-3-Hydroxytetradecanoyl-CoA
Compartment: mitochondrial matrix
Catalyst: Trifunctional Protein, enoyl-CoA hydratase activity (EC 4.2.1.17)
Where:
  Trifunctional Protein = complex of 2 HADHB, 2 HADHA
Evidence (PubMed): 1550553
Followed by: step 3

3. (S)-3-Hydroxytetradecanoyl-CoA+NAD => 3-Oxotetradecanoyl-CoA+NADH+H
Equation: NAD + (S)-3-Hydroxytetradecanoyl-CoA → NADH + 3-Oxotetradecanoyl-CoA + H+
Compartment: mitochondrial matrix
Catalyst: Trifunctional Protein, (3S)-3-hydroxyacyl-CoA dehydrogenase (NAD+) activity (EC 1.1.1.35)
Evidence (PubMed): 1550553
Followed by: step 4
Leads on, in another pathway, to: NADH enters the respiratory chain at Complex I

4. 3-Oxotetradecanoyl-CoA+CoA-SH => Lauroyl-CoA + acetyl-CoA
Equation: 3-Oxotetradecanoyl-CoA + CoA → Ac-CoA + LAU-CoA
Compartment: mitochondrial matrix
Catalyst: Trifunctional Protein, acetyl-CoA C-acyltransferase activity (EC 2.3.1.16)
Where:
  CoA = coenzyme A(4-)
  Ac-CoA = acetyl-CoA(4-)
  LAU-CoA = lauroyl-CoA(4-)
Evidence (PubMed): 1550553
Leads on, in another pathway, to: lauroyl-CoA+FAD => 2-trans-Dodecenoyl-CoA+FADH2

Genes (3): Acadl, Hadha, Hadhb

These steps make up the pathway: Beta oxidation of myristoyl-CoA to lauroyl-CoA
Reactome R-RNO-77285; GO: fatty acid beta-oxidation (GO:0006635)

Part of: mitochondrial fatty acid beta-oxidation of saturated fatty acids